Organism: Mannheimia bovis. Proteins placed by automatic annotation (unreviewed entries).

Sub-pathway: CMP-3-deoxy-D-manno-octulosonate from 3-deoxy-D-manno-octulosonate and CTP
Step 1 of 1: 3-deoxy-manno-octulosonate cytidylyltransferase (EC 2.7.7.38). Genes: kdsB (ICJ55_10480, A0A7H1C2E7)
  3-deoxy-alpha-D-manno-oct-2-ulosonate + CTP = CMP-3-deoxy-beta-D-manno-octulosonate + diphosphate [RHEA:23448]

Pathway: CMP-3-deoxy-D-manno-octulosonate biosynthesis (nucleotide-sugar biosynthesis) in Mannheimia bovis.
